Pathway: Tyrosine metabolism - Rodentibacter pneumotropicus
KEGG pathway rpne00350
Organism: Rodentibacter pneumotropicus (Prokaryotes > Bacteria > other Gammaproteobacteria > Rodentibacter)
Projected from a reference pathway through KEGG orthologs, so not all of it need apply to this organism.
Class: Metabolism > Amino acid metabolism

Reactions:
* L-Tyrosine <=> 3-(4-Hydroxyphenyl)pyruvate. L-Tyrosine + 2-Oxoglutarate <=> 3-(4-Hydroxyphenyl)pyruvate + L-Glutamate (R00734, EC 2.6.1.1, 2.6.1.9). Catalysed by aspartate aminotransferase: aspC_2 (NCTC8284_02242); histidinol-phosphate aminotransferase: hisC2_2 (NCTC8284_00215).
* L-Tyrosine <=> Phenol. L-Tyrosine + H2O <=> Phenol + Pyruvate + Ammonia (R00728, EC 4.1.99.2). Catalysed by tyrosine phenol-lyase: tpl (NCTC8284_00313).

Compounds on the reference map, across all species:
Pyruvate; Succinate; L-Tyrosine; Fumarate; Phenol; Acetoacetate; Succinate semialdehyde; 3,4-Dihydroxy-L-phenylalanine; Tyramine; Hydroquinone; Homogentisate; L-Noradrenaline; 2,5-Dihydroxybenzoate; 4-Hydroxyphenylacetate; L-Adrenaline; 4-Coumarate; Dopaquinone; 4-Maleylacetoacetate; 3,5-Diiodo-L-tyrosine; 4-Fumarylacetoacetate; 3,4-Dihydroxyphenylacetate; 3-(4-Hydroxyphenyl)pyruvate; Maleic acid; L-Dopachrome; Thyroxine; Rosmarinate; Maleylpyruvate; N-Methyltyramine; Triiodothyronine; 3-Fumarylpyruvate; 3-Iodo-L-tyrosine; 2-Oxohept-3-enedioate; 4-Chlorophenylacetate; Dopamine; 4-Hydroxyphenylacetaldehyde; (R)-3-(4-Hydroxyphenyl)lactate; 3,4-Dihydroxyphenylacetaldehyde; 3-(3,4-Dihydroxyphenyl)pyruvate; 5-Carboxy-2-oxohept-3-enedioate; 5,6-Dihydroxyindole-2-carboxylate; 5-Carboxymethyl-2-hydroxymuconate; 3-Amino-3-(4-hydroxyphenyl)propanoate; 2-Hydroxy-5-carboxymethylmuconate semialdehyde; 4-(L-Alanin-3-yl)-2-hydroxy-cis,cis-muconate 6-semialdehyde; 5-(L-Alanin-3-yl)-2-hydroxy-cis,cis-muconate 6-semialdehyde; 4-Hydroxyphenylacetyl-CoA; 2-Hydroxy-3-(4-hydroxyphenyl)propenoate; 3,4-Dihydroxyphenylethyleneglycol; 3,4-Dihydroxymandelaldehyde; 5,6-Dihydroxyindole; Indole-5,6-quinone; 3,4-Dihydroxymandelate; 3-Methoxy-4-hydroxyphenylacetaldehyde; Homovanillate; 3-Methoxy-4-hydroxyphenylglycolaldehyde; 3-Methoxy-4-hydroxymandelate; Gentisate aldehyde; 3-Methoxytyramine; L-Metanephrine; L-Normetanephrine; 3-Hydroxyphenylacetate; 3-Methoxy-4-hydroxyphenylethyleneglycol; 4-Hydroxyphenylacetylglutamic acid; p-Hydroxyphenylacetylglycine; 2-Hydroxyhepta-2,4-dienedioate; 2-Carboxy-2,3-dihydro-5,6-dihydroxyindole; 4-Hydroxyphenylethanol; Salidroside; Stizolobate; Stizolobinate; Hordenine; 2,4-Dihydroxyhept-2-enedioate; 3,4-Dihydroxyphenylpropanoate; Cysteinyldopa; Phaeomelanin; Eumelanin; 5,6-Indolequinone-2-carboxylic acid; (R)-3-(3,4-Dihydroxyphenyl)lactate; Atromentin

Related pathways:
* Citrate cycle (TCA cycle); Phenylalanine metabolism; Phenylalanine, tyrosine and tryptophan biosynthesis; Pyruvate metabolism; Butanoate metabolism
